L-phenylalanine biosynthesis in Thiothrix nivea DSM 5205

Class: Amino-acid biosynthesis. Proteins placed by automatic annotation (unreviewed entries).

Sub-pathway: phenylpyruvate from prephenate
Step 1 of 1: prephenate dehydratase (EC 4.2.1.51); chorismate mutase (EC 5.4.99.5). Genes: Thini_0175 (A0A656H8G7)
  prephenate + H(+) = 3-phenylpyruvate + CO2 + H2O [RHEA:21648]
  chorismate = prephenate [RHEA:13897]
